# Sulfur metabolism - Desulfolutivibrio sulfoxidireducens
KEGG pathway dsx00920
Organism: Desulfolutivibrio sulfoxidireducens (Prokaryotes > Bacteria > Thermodesulfobacteriota > Desulfolutivibrio)
Projected from a reference pathway through KEGG orthologs, so not all of it need apply to this organism.
Class: Metabolism > Energy metabolism

[Dissimilatory sulfate reduction, sulfate => H2S (module M00596, complete in this genome)]
1. Sulfate <=> Adenylyl sulfate. ATP + Sulfate <=> Diphosphate + Adenylyl sulfate (R00529, EC 2.7.7.4). Catalysed by sulfate adenylyltransferase: cysC (GD604_04850), sat (GD604_18170).
2. Adenylyl sulfate <=> Sulfite. AMP + Sulfite + FAD <=> Adenylyl sulfate + FADH2 (R08553, EC 1.8.99.2). Catalysed by adenylylsulfate reductase, subunit A: GD604_03190; adenylylsulfate reductase, subunit B: aprB (GD604_03185).
3. Sulfite <=> Protein-trisulfide. Protein-trisulfide + NAD+ + 3 H2O <=> Protein dithiol + Sulfite + NADH + H+ (R00861, EC 1.8.1.22). Catalysed by dissimilatory sulfite reductase alpha subunit: dsrA (GD604_02670); dissimilatory sulfite reductase beta subunit: dsrB (GD604_02675).
4. Protein-trisulfide <=> Hydrogen sulfide. Hydrogen sulfide + Protein dithiol + 2 p-Benzoquinone <=> Protein-trisulfide + 2 Hydroquinone (R13227, EC 1.8.5.10). Catalysed by [DsrC]-trisulfide reductase subunit M: GD604_17150; [DsrC]-trisulfide reductase subunit K: GD604_17155; [DsrC]-trisulfide reductase subunit J: GD604_17160; [DsrC]-trisulfide reductase subunit O: GD604_17165; [DsrC]-trisulfide reductase subunit P: GD604_17170.

[Cysteine biosynthesis, serine => cysteine (module M00021, complete in this genome)]
1. L-Serine => O-Acetyl-L-serine. L-Serine + Acetyl-CoA <=> O-Acetyl-L-serine + CoA (R00586, EC 2.3.1.30). Catalysed by serine O-acetyltransferase: GD604_06570.
2. O-Acetyl-L-serine + Hydrogen sulfide => L-Cysteine. O-Acetyl-L-serine + Hydrogen sulfide <=> L-Cysteine + Acetate (R00897, EC 2.5.1.47). Catalysed by cysteine synthase: cysK (GD604_06565).

[Further reactions]
* Adenylyl sulfate => 3'-Phosphoadenylyl sulfate. ATP + Adenylyl sulfate <=> ADP + 3'-Phosphoadenylyl sulfate (R00509, EC 2.7.1.25). Catalysed by adenylylsulfate kinase: GD604_11365.
* 3'-Phosphoadenylyl sulfate => Adenylyl sulfate. 3'-Phosphoadenylyl sulfate + H2O <=> Adenylyl sulfate + Orthophosphate (R00508, EC 3.1.3.7). Catalysed by 3'(2'), 5'-bisphosphate nucleotidase: cysQ (GD604_16040); bifunctional oligoribonuclease and PAP phosphatase NrnA: GD604_12355.
* Dimethyl sulfoxide => Dimethyl sulfide. Dimethyl sulfide + Menaquinone + H2O <=> Dimethyl sulfoxide + Menaquinol (R09501, EC 1.8.5.3). Catalysed by anaerobic dimethyl sulfoxide reductase subunit A: GD604_00785; anaerobic dimethyl sulfoxide reductase subunit B: dmsB (GD604_00780).
* Thiosulfate <=> Hydrogen sulfide + Sulfite. Thiosulfate + Menaquinol <=> Sulfite + Hydrogen sulfide + Menaquinone (R10149, EC 1.8.5.5). Catalysed by thiosulfate reductase / polysulfide reductase chain A: GD604_01660.
* L-Homoserine => O-Succinyl-L-homoserine. Succinyl-CoA + L-Homoserine <=> CoA + O-Succinyl-L-homoserine (R01777, EC 2.3.1.46). Catalysed by homoserine O-acetyltransferase/O-succinyltransferase: GD604_03805.
* Trithionate + HO- + NAD+ + 2 H2O <=> 3 HSO3- + NADH + H+ (R00295, EC 1.8.1.22). Catalysed by dissimilatory sulfite reductase alpha subunit: dsrA; dissimilatory sulfite reductase beta subunit: dsrB.

[Other genes on the map]
* GD604_12005: hypothetical protein [K15553]
* GD604_12010: ABC transporter permease subunit [K15554]
* GD604_12015: ATP-binding cassette domain-containing protein [K15555; EC 7.6.2.14]

[Modules complete in this genome]
* Cysteine biosynthesis, serine => cysteine (M00021)
* Dissimilatory sulfate reduction, sulfate => H2S (M00596)
